Ubiquinone biosynthesis in Kinneretia DAIF2

Genome GCF_015624425.1 (Betaproteobacteria); 8 of 9 orthologous groups present.

- UbiC, Chorismate lyase (COG3161; EC 4.1.3.40): G8A07_RS00895 (WP_195795266.1, 175 aa)
- UbiA, 4-hydroxybenzoate polyprenyltransferase (COG0382; EC 2.5.1.39): G8A07_RS00935 (WP_195795274.1, 302 aa)
- UbiD, 3-polyprenyl-4-hydroxybenzoate decarboxylase catalytic subunit (COG0043; EC 4.1.1.98): G8A07_RS13605 (WP_195797491.1, 516 aa)
- UbiX, 3-polyprenyl-4-hydroxybenzoate decarboxylase partner subunit (COG0163; EC 2.5.1.129): G8A07_RS06260 (WP_195796212.1, 189 aa)
- UbiH, 2-polyprenyl-6-methoxyphenol hydroxylase (COG0654; EC 1.14.13.240): G8A07_RS07000 (WP_195796339.1, 370 aa), G8A07_RS08170 (WP_195796548.1, 533 aa), G8A07_RS08930 (WP_195796668.1, 396 aa), G8A07_RS10680 (WP_195796980.1, 395 aa), G8A07_RS17975 (WP_195793374.1, 784 aa), G8A07_RS24915 (WP_195794596.1, 391 aa), G8A07_RS25450 (WP_195794697.1, 410 aa)
- AarF, Probable protein kinase of UbiI (COG0661): G8A07_RS20610 (WP_195793835.1, 519 aa), G8A07_RS26620 (WP_195794911.1, 450 aa)
- UbiG, 2-polyprenyl-6-hydroxyphenol methylase (COG2227; EC 2.1.1.222): G8A07_RS06760 (WP_195796296.1, 221 aa), G8A07_RS12570 (WP_195797312.1, 233 aa), G8A07_RS14940 (WP_195792831.1, 263 aa), G8A07_RS16795 (WP_195793170.1, 186 aa)
- COQ7, Demethoxyubiquinone hydroxylase (COG2941; EC 1.14.99.60): G8A07_RS05970 (WP_195796165.1, 218 aa)
Not found in this genome: COQ4 (COG5031)
